# Cadherin signaling - Mustela putorius furo (domestic ferret)
KEGG pathway mpuf04519
Organism: Mustela putorius furo (domestic ferret) (Eukaryotes > Animals > Mammals > Carnivora)
The steps and any description are KEGG's general ones. This genome's genes are matched to them by orthology.

Interactions and regulation (reference wiring, genes placed by orthology):
- Key: -> activation, -| inhibition, => induced expression, =| repressed expression, --- binding, -+- dissociation, ..> indirect effect, -/- lost interaction, ... state change.
- the complex of WASF1 + ABI2 + BRK1 + NCKAP1/NCKAP1L + CYFIP1/CYFIP2 -> ARPC5L group (ARPC5L, ARPC5, ARPC4, ARPC3, ARPC1A, ARPC1B, ACTR3, ACTR3B, ACTR2, ARPC2)
- ARPC5L group -> ACTG1/ACTB
- WNT16 group (WNT16, WNT4, WNT1, WNT2, WNT2B, WNT3A, WNT3, WNT5A, WNT5B, WNT6, WNT7B, WNT7A, WNT8B, WNT8A, WNT10B, WNT10A, WNT11, WNT9A, WNT9B, 106004732 [WNT5]) -> the complex of LRP5/LRP6 + FZD9 group (FZD9, FZD10, FZD2, FZD5, FZD3, FZD1, FZD7, FZD4, FZD6, 106003358 [FZD9_10])
- the complex of LRP5/LRP6 + FZD9 group -> DVL3/DVL2/DVL1
- DVL3/DVL2/DVL1 -| the complex of GSK3B + AXIN1/AXIN2 + APC2/APC
- CDH2 group (CDH2, CDH3, CDH4, CDH5, CDH6, CDH7, CDH8, CDH9, CDH10, CDH11, CDH12, CDH13, CDH15, CDH16, CDH17, CDH18, CDH20, CDH19, CDH26, CDH23, CDH24, CDH22, CDH1, 101680359 [CDH1]) -+- CTNND1/CTNND2; CTNNB1
- CTNND1/CTNND2 -> VAV1/VAV3/VAV2
- CTNND1/CTNND2 -| RHOA
- VAV1/VAV3/VAV2 -> CDC42; RAC1/RAC2/RAC3
- RHOA -> ROCK1/ROCK2
- ROCK1/ROCK2 -> CHUK/IKBKB/IKBKG (indirect effect)
- CHUK/IKBKB/IKBKG phosphorylates NFKBIA
- NFKBIA -+- the complex of NFKB1 + RELA
- CTNNB1 -> CTNNB1 (indirect effect)
- CTNNB1 -+- CTNNA1/CTNNA2/101686603 [CTNNA]
- CTNNB1 -> the complex of LEF1 group (LEF1, TCF7, TCF7L2, TCF7L1) + CREBBP/EP300
- CTNNA1/CTNNA2/101686603 [CTNNA] -| CHUK/IKBKB/IKBKG
- GSK3B -| CTNNB1 (phosphorylation)
- the complex of PCDHAC1 group (PCDHAC1, 101678316 [PCDHA], 101678423 [PCDHA], 101679327 [PCDHA], 106005050 [PCDHA]) + PCDHB8 group (PCDHB8, PCDHB4, PCDHB2, PCDHB3, PCDHB1, PCDHB15, PCDHB5, 101676070 [PCDHB], 101676372 [PCDHB], 101676662 [PCDHB], 101677254 [PCDHB]) + 101674285 [PCDHGA] group (101674285 [PCDHGA], 101675159 [PCDHGA], 101674563 [PCDHGB], 106005041 [PCDHGB], 106005043 [PCDHGB]) -| PTK2B; PTK2
- PTK2B -| RAC1/RAC2/RAC3
- PTK2B -| GSK3B (phosphorylation)
- RAC1/RAC2/RAC3 -> WASF1
- 101674285 [PCDHGA] group -| CTNNB1
- AXIN1/AXIN2 -> the complex of GSK3B + APC2/APC + CSNK1A1
- PPP1R1B -| PPP1CC/PPP1CB/PPP1CA
- CDH2 group --- CTNNB1; JUP; CTNND1/CTNND2
- CDH2 group -> EGFR/ERBB2; FGFR1; MET; FLT4/KDR; IGF1R; PDGFRA/PDGFRB
- CTNND1/CTNND2 -> ARHGAP35
- ARHGAP35 -| RHOA
- JUP --- CTNNA1/CTNNA2/101686603 [CTNNA]
- CTNNA1/CTNNA2/101686603 [CTNNA] --- LIMD1/AJUBA/WTIP; ACTG1/ACTB; FMN1 group (FMN1, AFDN, LIMA1, TJP1, VCL, ACTN1, ACTN4)
- CTNNA1/CTNNA2/101686603 [CTNNA] -> the complex of WWC1 + NF2
- LIMD1/AJUBA/WTIP -> the complex of TEAD3 group (TEAD3, TEAD2, TEAD1, TEAD4) + YAP1/WWTR1 (indirect effect)
- LIMD1/AJUBA/WTIP -| the complex of LATS2/LATS1 + MOB1A/MOB1B
- the complex of LATS2/LATS1 + MOB1A/MOB1B -| the complex of TEAD3 group + YAP1/WWTR1 (phosphorylation)
- FMN1 group --- ACTG1/ACTB
- CTNNB1 --- CTNNA1/CTNNA2/101686603 [CTNNA]
- WWC1 -> the complex of LATS2/LATS1 + MOB1A/MOB1B
- NF2 -> the complex of SAV1 + STK3
- the complex of SAV1 + STK3 -> LATS2/LATS1 (phosphorylation)
- PCDH1 group (PCDH1, PCDH20, PCDH7, PCDH9, 106003356 [PCDHD1]) -| PPP1CC/PPP1CB/PPP1CA; CTNNB1
- PCDH18 group (PCDH18, PCDH17, PCDH10, PCDH19, PCDH12, 101670546 [PCDH12_17_18], 101671142 [PCDH12_17_18]) -> the complex of GSK3B + APC2/APC + CSNK1A1 (indirect effect)
- PCDH18 group -> TAOK3/TAOK1/TAOK2
- PCDH18 group --- CDH2/CDH11
- TAOK3/TAOK1/TAOK2 -> MAP2K3 (phosphorylation)
- MAP2K3 -> MAPK14 group (MAPK14, MAPK13, MAPK12, MAPK11) (phosphorylation)
- MAPK14 group -> the complex of CDH2 + PCDH18 group + TAOK3/TAOK1/TAOK2
- EGFR/ERBB2 -> RRAS2 group (RRAS2, MRAS, HRAS, KRAS, NRAS, RRAS) (indirect effect)
- RRAS2 group -> RAF1
- RAF1 -> MAP2K1/MAP2K2 (phosphorylation)
- MAP2K1/MAP2K2 -> MAPK1/MAPK3 (phosphorylation)
- PCDH18 group --- CDH2; the complex of WASF1 + ABI2 + BRK1 + NCKAP1/NCKAP1L + CYFIP1/CYFIP2
- the complex of WASF1 + ABI2 + BRK1 + NCKAP1/NCKAP1L + CYFIP1/CYFIP2 -> ARPC5L group
- ACTG1/ACTB -> CDH2; GABRR3 group (GABRR3, GABRR2, GABRR1, GABRA3, GABRA1, GABRA2, GABRA6, GABRA4, GABRA5, GABRB2, GABRB1, GABRB3, GABRD, GABRE, GABRG3, GABRG2, GABRG1, GABRP, GABRQ, 106003318 [GABRB]) (indirect effect)
- PCDH18 group --- GABRR3 group
- DSG1 --- ERBIN
- ERBIN -| SHOC2
- SHOC2 -> RRAS2 group
- DSG3 --- PKP1
- PKP1 -| the complex of YWHAB group (YWHAB, YWHAQ, YWHAZ, YWHAE, YWHAG, YWHAH) + YAP1/WWTR1
- PKP2 -> YAP1/WWTR1 (indirect effect)
- PCDH15 --- CDH23
- CDH23 --- USH1C/USH1G
- USH1C/USH1G --- MYO1E group (MYO1E, MYO1A, MYO1F, MYO1G, MYO1D, MYO1H, MYO1C, MYO1B, MYO7A)
- CDH23 --- PCDH15
- PCDH15 --- the complex of LHFPL5 group (LHFPL5, LHFPL4, LHFPL2, LHFPL6, LHFPL3, LHFPL1) + TMIE + TMC5 group (TMC5, TMC6, TMC4, TMC8, TMC7, TMC1, TMC2, TMC3) + CIB2
- WNT16 group -> the complex of LRP5/LRP6 + FZD9 group
- the complex of LRP5/LRP6 + FZD9 group -> CTNNB1 (indirect effect)
- CTNNB1 -> the complex of LEF1 group + CREBBP/EP300
- the complex of DSG4 group (DSG4, DSG1, DSG2, DSG3) + DSC1/DSC2/DSC3 --- the complex of PKP3/PKP1/PKP2 + DSP + JUP
- the complex of DSG4 group + DSC1/DSC2/DSC3 -> GJA1/101686198 [GJA1]; SCN3B group (SCN3B, SCN1B, SCN2B, SCN4B, SCN5A) (indirect effect)
- the complex of PKP3/PKP1/PKP2 + DSP + JUP --- KRT40 group (KRT40, KRT23, KRT20, KRT12, KRT27, KRT28, KRT16, KRT26, KRT39, KRT25, KRT10, KRT24, KRT19, KRT36, KRT35, KRT32, KRT38, KRT9, KRT18, KRT2, KRT73, KRT72, KRT71, KRT5, KRT75, KRT6A, KRT84, KRT86, KRT7, KRT80, KRT3, KRT77, KRT74, KRT82, KRT8, KRT78, KRT79, KRT4, KRT76, KRT1, DES, VIM, 101672959 [KRT1], 101678840 [KRT1], 101679442 [KRT1], 101679740 [KRT1], 101680039 [KRT1], 101681993 [KRT1], 101682268 [KRT1], 101682564 [KRT1], 101682861 [KRT1], 101684186 [KRT1], 101687780 [KRT1], 101688060 [KRT1], 101672798 [KRT2], 101673071 [KRT2], 101673374 [KRT2], 101673944 [KRT2], 101674495 [KRT2], 101687686 [KRT2], 101688545 [KRT2])
- JUP -| CTNNB1
- DCHS1/DCHS2 --- FAT4
- FAT4 --- AMOTL2/AMOTL1; the complex of MPDZ + PALS1; ATN1/RERE
- CELSR2/CELSR1 --- the complex of CELSR2/CELSR1 + VANGL2/VANGL1
- FAT2/FAT3/FAT1 --- ATN1/RERE; ABI2 group (ABI2, NCKAP1, NCKAP1L, CYFIP1, CYFIP2, BRK1, WASF1); EVL/ENAH/VASP
- VANGL2/VANGL1 -> PRICKLE2 group (PRICKLE2, PRICKLE3, PRICKLE4, PRICKLE1)
- WNT5A group (WNT5A, WNT5B, WNT11, 106004732 [WNT5]) -> the complex of CELSR2/CELSR1 + FZD9 group
- the complex of CELSR2/CELSR1 + FZD9 group -> the complex of DVL3/DVL2/DVL1 + ANKRD6
- the complex of DVL3/DVL2/DVL1 + ANKRD6 -> DAAM2/DAAM1
- the complex of DVL3/DVL2/DVL1 + ANKRD6 -> RAC1/RAC2/RAC3 (indirect effect)
- DAAM2/DAAM1 -+- RHOA
- RHOA -> MAPK8/MAPK9/MAPK10 (indirect effect)
- RAC1/RAC2/RAC3 -> MAPK8/MAPK9/MAPK10 (indirect effect)

Genes:
- WNT2 (101673430): protein Wnt-2 [K00182]
- WNT2B (101688821): protein Wnt-2b isoform X1 [K00182]
- WNT3A (101683083): protein Wnt-3a isoform X1 [K00312]
- WNT3 (101683842): proto-oncogene Wnt-3 isoform X1 [K00312]
- WNT4 (101687072): protein Wnt-4 isoform X1 [K00408]
- WNT5A (101675756): protein Wnt-5a [K00444]
- WNT5B (101676588): protein Wnt-5b isoform X1 [K00444]
- 106004732: atherin-like [K00444]
- WNT6 (101692089): protein Wnt-6 [K00445]
- WNT7B (101672097): protein Wnt-7b isoform X1 [K00572]
- WNT7A (101678897): protein Wnt-7a [K00572]
- WNT8B (101677277): protein Wnt-8b [K00714]
- WNT8A (101680834): LOW QUALITY PROTEIN: protein Wnt-8a [K00714]
- WNT9A (101682603): protein Wnt-9a isoform X1 [K01064]
- WNT9B (101684306): protein Wnt-9b [K01064]
- WNT10B (101672902): protein Wnt-10b [K01357]
- WNT10A (101692379): protein Wnt-10a [K01357]
- WNT11 (101680529): protein Wnt-11 [K01384]
- WNT16 (101692294): protein Wnt-16 [K01558]
- APC2 (101673283): adenomatous polyposis coli protein 2 isoform X1 [K02085]
- APC (101687635): adenomatous polyposis coli protein isoform X1 [K02085]
- CTNNB1 (101689502): catenin beta-1 [K02105]
- AXIN1 (101671201): axin-1 isoform X1 [K02157]
- FZD2 (101685770): frizzled-2 [K02235]
- FZD3 (101674595): frizzled-3 isoform X1 [K02329]
- DVL3 (101672500): segment polarity protein dishevelled homolog DVL-3 [K02353]
- DVL2 (101676333): segment polarity protein dishevelled homolog DVL-2 isoform X1 [K02353]
- DVL1 (101677876): segment polarity protein dishevelled homolog DVL-1 isoform X1 [K02353]
- FZD4 (101680102): frizzled-4 [K02354]
- FZD5 (101688794): frizzled-5 [K02375]
- FZD6 (101680838): frizzled-6 [K02376]
- FZD1 (101676104): frizzled-1 [K02432]
- FZD7 (101680312): frizzled-7 [K02432]
- NFKB1 (101680542): nuclear factor NF-kappa-B p105 subunit isoform X1 [K02580]
- TCF7 (101678117): transcription factor 7 isoform X5 [K02620]
- HRAS (101681355): GTPase HRas isoform X1 [K02833]
- FZD9 (101681159): frizzled-9 [K02842]
- FZD10 (101691048): frizzled-10 [K02842]
- 106003358: frizzled-9 [K02842]
- LRP5 (101674621): low-density lipoprotein receptor-related protein 5 [K03068]
- LRP6 (101692817): low-density lipoprotein receptor-related protein 6 [K03068]
- GSK3B (101692999): glycogen synthase kinase-3 beta isoform X1 [K03083; EC 2.7.11.26]
- WNT1 (101672619): proto-oncogene Wnt-1 [K03209]
- EGFR (101685824): epidermal growth factor receptor [K04361; EC 2.7.10.1]
- FGFR1 (101691149): fibroblast growth factor receptor 1 isoform X1 [K04362; EC 2.7.10.1]
- PDGFRA (101684479): platelet-derived growth factor receptor alpha [K04363; EC 2.7.10.1]
- RAF1 (101690482): RAF proto-oncogene serine/threonine-protein kinase isoform X1 [K04366; EC 2.7.11.1]
- MAP2K1 (101680975): dual specificity mitogen-activated protein kinase kinase 1 isoform X1 [K04368; EC 2.7.12.2]
- MAP2K2 (101678743): dual specificity mitogen-activated protein kinase kinase 2 [K04369; EC 2.7.12.2]
- MAPK1 (101671073): mitogen-activated protein kinase 1 [K04371; EC 2.7.11.24]
- MAPK3 (101679748): mitogen-activated protein kinase 3 [K04371; EC 2.7.11.24]
- AXIN2 (101677849): axin-2 isoform X1 [K04385]
- RAC1 (101693834): ras-related C3 botulinum toxin substrate 1 isoform X1 [K04392]
- CDC42 (101687739): cell division control protein 42 homolog isoform X1 [K04393]
- STK3 (101675790): serine/threonine-protein kinase 3 [K04412]
- TAOK3 (101670612): serine/threonine-protein kinase TAO3 [K04429; EC 2.7.11.1]
- TAOK1 (101672956): serine/threonine-protein kinase TAO1 [K04429; EC 2.7.11.1]
- TAOK2 (101676883): serine/threonine-protein kinase TAO2 isoform X2 [K04429; EC 2.7.11.1]
- MAP2K3 (101679855): dual specificity mitogen-activated protein kinase kinase 3 [K04432; EC 2.7.12.2]
- MAPK8 (101672072): mitogen-activated protein kinase 8 isoform X1 [K04440; EC 2.7.11.24]
- MAPK9 (101676423): mitogen-activated protein kinase 9 isoform X1 [K04440; EC 2.7.11.24]
- MAPK10 (101681349): mitogen-activated protein kinase 10 isoform X1 [K04440; EC 2.7.11.24]
- MAPK14 (101684009): mitogen-activated protein kinase 14 isoform X1 [K04441; EC 2.7.11.24]
- MAPK13 (101684873): mitogen-activated protein kinase 13 isoform X1 [K04441; EC 2.7.11.24]
- MAPK12 (101686271): mitogen-activated protein kinase 12 [K04441; EC 2.7.11.24]
- MAPK11 (101692143): mitogen-activated protein kinase 11 isoform X1 [K04441; EC 2.7.11.24]
- CHUK (101680658): inhibitor of nuclear factor kappa-B kinase subunit alpha isoform X1 [K04467; EC 2.7.11.10]
- TCF7L1 (101670990): transcription factor 7-like 1 [K04490]
- TCF7L2 (101676452): transcription factor 7-like 2 isoform X1 [K04491]
- LEF1 (101689480): lymphoid enhancer-binding factor 1 isoform X1 [K04492]
- CREBBP (101681230): CREB-binding protein isoform X1 [K04498; EC 2.3.1.48]
- EP300 (101686721): histone acetyltransferase p300 [K04498; EC 2.3.1.48]
- PSEN1 (101692341): presenilin-1 isoform X1 [K04505; EC 3.4.23.-]
- VANGL2 (101683460): vang-like protein 2 [K04510]
- VANGL1 (101692781): vang-like protein 1 [K04510]
- PRICKLE2 (101671261): prickle-like protein 2 isoform X1 [K04511]
- PRICKLE3 (101688081): prickle-like protein 3 [K04511]
- PRICKLE4 (101692184): prickle-like protein 4 [K04511]
- PRICKLE1 (101693706): prickle-like protein 1 [K04511]
- DAAM2 (101680408): disheveled-associated activator of morphogenesis 2 [K04512]
- DAAM1 (101684732): disheveled-associated activator of morphogenesis 1 isoform X2 [K04512]
- RHOA (101679891): transforming protein RhoA [K04513]
- ROCK1 (101683021): rho-associated protein kinase 1 [K04514; EC 2.7.11.39]
- PSEN2 (101693386): presenilin-2 isoform X7 [K04522; EC 3.4.23.-]
- CELSR1 (101687980): cadherin EGF LAG seven-pass G-type receptor 1 [K04600]
- CELSR2 (101686152): cadherin EGF LAG seven-pass G-type receptor 2 isoform X1 [K04601]
- NFKBIA (101693829): NF-kappa-B inhibitor alpha [K04734]
- RELA (101680239): transcription factor p65 [K04735]
- SCN5A (101680492): voltage-gated sodium channel type V alpha [K04838]
- SCN1B (101687647): voltage-gated sodium channel type I beta [K04845]
- SCN2B (101674118): voltage-gated sodium channel type II beta [K04846]
- SCN3B (101689886): voltage-gated sodium channel type III beta [K04847]
- SCN4B (101673836): voltage-gated sodium channel type IV beta [K04848]
- ERBB2 (101693248): receptor tyrosine-protein kinase erbB-2 [K05083; EC 2.7.10.1]
- IGF1R (101681935): insulin-like growth factor 1 receptor [K05087; EC 2.7.10.1]
- PDGFRB (101684361): platelet-derived growth factor receptor beta isoform X1 [K05089; EC 2.7.10.1]
- FLT4 (101674061): vascular endothelial growth factor receptor 3 isoform X8 [K05097; EC 2.7.10.1]
- KDR (101676197): vascular endothelial growth factor receptor 2 isoform X2 [K05098; EC 2.7.10.1]
- MET (101675655): hepatocyte growth factor receptor isoform X1 [K05099; EC 2.7.10.1]
- RYK (101688695): tyrosine-protein kinase RYK [K05128; EC 2.7.10.1]
- GABRA3 (101676892): gamma-aminobutyric acid receptor subunit alpha-3 isoform X1 [K05175]
- GABRA1 (101691066): gamma-aminobutyric acid receptor subunit alpha-1 [K05175]
- GABRA2 (101691269): gamma-aminobutyric acid receptor subunit alpha-2 isoform X1 [K05175]
- GABRA6 (101691707): gamma-aminobutyric acid receptor subunit alpha-6 [K05175]
- GABRA4 (101692962): gamma-aminobutyric acid receptor subunit alpha-4 [K05175]
- GABRA5 (101694403): gamma-aminobutyric acid receptor subunit alpha-5 isoform X1 [K05175]
- GABRB2 (101692177): gamma-aminobutyric acid receptor subunit beta-2 isoform X1 [K05181]
- GABRB1 (101693608): gamma-aminobutyric acid receptor subunit beta-1 isoform X1 [K05181]
- GABRB3 (101693761): gamma-aminobutyric acid receptor subunit beta-3 isoform X1 [K05181]
- 106003318: gamma-aminobutyric acid receptor subunit gamma-3-like [K05181]
- GABRD (101688618): gamma-aminobutyric acid receptor subunit delta [K05184]
- GABRE (101676597): gamma-aminobutyric acid receptor subunit epsilon [K05185]
- GABRG3 (101671235): gamma-aminobutyric acid receptor subunit gamma-3 [K05186]
- GABRG2 (101690381): gamma-aminobutyric acid receptor subunit gamma-2 isoform X1 [K05186]
- GABRG1 (101690601): gamma-aminobutyric acid receptor subunit gamma-1 isoform X1 [K05186]
- GABRP (101673788): gamma-aminobutyric acid receptor subunit pi [K05189]
- GABRR3 (101681034): gamma-aminobutyric acid receptor subunit rho-3 isoform X1 [K05190]
- GABRR2 (101688993): gamma-aminobutyric acid receptor subunit rho-2 [K05190]
- GABRR1 (101689270): gamma-aminobutyric acid receptor subunit rho-1 [K05190]
- GABRQ (101677756): gamma-aminobutyric acid receptor subunit theta [K05192]
- ATN1 (101678310): atrophin-1 (dentatorubral-pallidoluysian atrophy protein) [K05626]
- RERE (101680836): arginine-glutamic acid dipeptide repeats protein [K05628]
- 101680359: cadherin-1-like isoform X1 [K05689]
- CDH1 (101682346): cadherin-1 [K05689]
- CTNND1 (101691593): catenin delta-1 isoform X1 [K05690]
- CTNNA1 (101674474): catenin alpha-1 [K05691]
- 101686603: catenin alpha-3-like isoform X1 [K05691]
- CTNNA2 (101691723): catenin alpha-2 isoform X1 [K05691]
- ACTG1 (101679540): actin, cytoplasmic 2 [K05692]
- ACTB (101686268): actin, cytoplasmic 1 [K05692]
- ACTN1 (101674626): alpha-actinin-1 isoform X3 [K05699]
- ACTN4 (101685186): alpha-actinin-4 isoform X1 [K05699]
- VCL (101679725): vinculin isoform X1 [K05700]
- TJP1 (101692546): tight junction protein ZO-1 isoform X1 [K05701]
- AFDN (101688441): afadin isoform X11 [K05702]
- PTK2 (101681759): focal adhesion kinase 1 isoform X1 [K05725; EC 2.7.10.2]
- VAV1 (101673926): proto-oncogene vav isoform X1 [K05730]
- VAV3 (101686744): guanine nucleotide exchange factor VAV3 isoform X1 [K05730]
- VAV2 (101689143): guanine nucleotide exchange factor VAV2 isoform X3 [K05730]
- ARHGAP35 (101671594): rho GTPase-activating protein 35 [K05732]
- ENAH (101681946): protein enabled homolog isoform X1 [K05746]
- CYFIP1 (101670647): cytoplasmic FMR1-interacting protein 1 [K05749]
- CYFIP2 (101681456): cytoplasmic FMR1-interacting protein 2 [K05749]
- NCKAP1 (101677725): LOW QUALITY PROTEIN: nck-associated protein 1 [K05750]
- NCKAP1L (101684598): nck-associated protein 1-like [K05750]
- ABI2 (101686785): abl interactor 2 [K05751]
- BRK1 (101679596): protein BRICK1 [K05752]
- WASF1 (101693839): wiskott-Aldrich syndrome protein family member 1 isoform X1 [K05753]
- ARPC5L (101671335): actin-related protein 2/3 complex subunit 5-like protein [K05754]
- ARPC5 (101687089): actin-related protein 2/3 complex subunit 5 [K05754]
- ARPC4 (101671663): actin-related protein 2/3 complex subunit 4 [K05755]
- ARPC3 (101691216): actin-related protein 2/3 complex subunit 3 [K05756]
- ARPC1A (101691862): actin-related protein 2/3 complex subunit 1A [K05757]
- ARPC1B (101692803): actin-related protein 2/3 complex subunit 1B [K05757]
- ARPC2 (101680306): actin-related protein 2/3 complex subunit 2 [K05758]
- PTK2B (101688546): protein-tyrosine kinase 2-beta isoform X1 [K05871; EC 2.7.10.2]
- PALS1 (101691253): MAGUK p55 subfamily member 5 [K06091]
- MPDZ (101674555): multiple PDZ domain protein [K06095]
- AMOTL2 (101674452): angiomotin like [K06104]
- AMOTL1 (101681157): angiomotin like [K06104]
- PSENEN (101692189): presenilin enhancer 2 [K06170]
- NCSTN (101681907): nicastrin [K06171]
- APH1B (101684448): gamma-secretase subunit APH-1 [K06172]
- APH1A (101691956): gamma-secretase subunit APH-1 [K06172]
- PPP1CC (101670225): serine/threonine-protein phosphatase PP1-gamma catalytic subunit [K06269; EC 3.1.3.16]
- PPP1CB (101678969): serine/threonine-protein phosphatase PP1-beta catalytic subunit [K06269; EC 3.1.3.16]
- PPP1CA (101694049): serine/threonine-protein phosphatase PP1-alpha catalytic subunit [K06269; EC 3.1.3.16]
- VASP (101690142): vasodilator-stimulated phosphoprotein isoform X2 [K06274]
- CDH5 (101678919): cadherin-5 [K06533]
- YWHAE (101684776): 14-3-3 protein epsilon isoform X1 [K06630]
- MOB1A (101671682): MOB kinase activator 1 [K06685]
- MOB1B (101683520): MOB kinase activator 1 [K06685]
- ADAM10 (101673179): disintegrin and metalloproteinase domain-containing protein 10 [K06704; EC 3.4.24.81]
- CDH2 (101689851): cadherin-2 [K06736]
- CDH3 (101675971): cadherin-3 [K06796]
- CDH4 (101687159): cadherin-4 [K06797]
- CDH6 (101674935): cadherin-6 [K06798]
- CDH7 (101679037): cadherin-7 isoform X1 [K06799]
- CDH8 (101677835): cadherin-8 [K06800]
- CDH9 (101676337): cadherin-9 [K06801]
- CDH10 (101677505): cadherin-10 [K06802]
- CDH11 (101678312): cadherin-11 [K06803]
- CDH12 (101672140): cadherin-12 isoform X1 [K06804]
- CDH18 (101680989): cadherin-18 isoform X1 [K06805]
- CDH19 (101679720): cadherin-19 isoform X1 [K06806]
- CDH20 (101671085): cadherin-20 [K06807]
- CDH13 (101693452): cadherin-13 isoform X1 [K06808]
- CDH15 (101688755): cadherin-15 isoform X2 [K06809]
- CDH16 (101684489): cadherin-16 isoform X1 [K06810]
- CDH17 (101688435): cadherin-17 isoform X1 [K06811]
- CDH22 (101673142): cadherin-22 [K06812]
- CDH23 (101684396): cadherin-23 isoform X5 [K06813]
- CDH24 (101674136): cadherin-24 [K06814]
- IKBKB (101686932): inhibitor of nuclear factor kappa-B kinase subunit beta isoform X1 [K07209; EC 2.7.11.10]
- IKBKG (101671648): NF-kappa-B essential modulator [K07210]
- 101686198: gap junction alpha-1 protein-like [K07372]
- GJA1 (101687361): gap junction alpha-1 protein [K07372]
- DSG1 (101691544): desmoglein-1 [K07596]
- DSG2 (101687650): desmoglein-2 [K07597]
- DSG3 (101692002): desmoglein-3 isoform X1 [K07598]
- DSG4 (101687376): desmoglein-4 [K07599]
- DSC1 (101690890): desmocollin-1 [K07600]
- DSC2 (101687080): desmocollin-2 [K07601]
- DSC3 (101690607): LOW QUALITY PROTEIN: desmocollin-3 [K07602]
- 101672959: keratin, type I cytoskeletal 15-like [K07604]
- KRT40 (101677337): keratin, type I cytoskeletal 40 [K07604]
- KRT23 (101677620): keratin, type I cytoskeletal 23 [K07604]
- KRT20 (101677904): keratin, type I cytoskeletal 20 [K07604]
- KRT12 (101678194): keratin, type I cytoskeletal 12 [K07604]
- KRT27 (101678516): keratin, type I cytoskeletal 27 [K07604]
- 101678840: keratin, type I cytoskeletal 42 [K07604]
- KRT28 (101679023): keratin, type I cytoskeletal 28 [K07604]
- KRT16 (101679146): keratin, type I cytoskeletal 16 [K07604]
- KRT26 (101679311): keratin, type I cytoskeletal 26 [K07604]
- KRT39 (101679408): keratin, type I cytoskeletal 39 [K07604]
- 101679442: keratin, type I cytoskeletal 17 [K07604]
- KRT25 (101679610): keratin, type I cytoskeletal 25 [K07604]
- KRT10 (101679705): keratin, type I cytoskeletal 10 [K07604]
- 101679740: keratin, type I cytoskeletal 14 [K07604]
- KRT24 (101679914): keratin, type I cytoskeletal 24 [K07604]
- 101680039: keratin, type I cytoskeletal 13 [K07604]
- KRT19 (101680553): keratin, type I cytoskeletal 19 [K07604]
- KRT36 (101680855): keratin, type I cuticular Ha6 [K07604]
- KRT35 (101681135): keratin, type I cuticular Ha5 [K07604]
- KRT32 (101681411): keratin, type I cuticular Ha2 [K07604]
- KRT38 (101681693): keratin, type I cuticular Ha8 [K07604]
- 101681993: keratin, type I cuticular Ha1 [K07604]
- 101682268: keratin, type I cuticular Ha4 [K07604]
- 101682564: keratin, type I cuticular Ha3-II-like [K07604]
- 101682861: keratin, type I cuticular Ha3-I [K07604]
- 101684186: LOW QUALITY PROTEIN: keratin, type I cytoskeletal 15-like [K07604]
- KRT9 (101687497): keratin, type I cytoskeletal 9 [K07604]
- 101687780: keratin, type I cuticular Ha7-like [K07604]
- 101688060: keratin, type I cuticular Ha8 [K07604]
- KRT18 (101692139): keratin, type I cytoskeletal 18 isoform X1 [K07604]
- KRT2 (101669904): keratin, type II cytoskeletal 2 epidermal [K07605]
- KRT73 (101670220): keratin, type II cytoskeletal 73 [K07605]
- KRT72 (101670519): keratin, type II cytoskeletal 72 [K07605]
- KRT71 (101671024): keratin, type II cytoskeletal 71 [K07605]
- KRT5 (101671325): keratin, type II cytoskeletal 5 [K07605]
- KRT75 (101671625): keratin, type II cytoskeletal 75 [K07605]
- KRT6A (101671917): keratin, type II cytoskeletal 6A [K07605]
- KRT84 (101672522): keratin, type II cuticular Hb4 [K07605]
- 101672798: keratin, type II cytoskeletal 5 isoform X1 [K07605]
- 101673071: keratin, type II cuticular Hb5-like [K07605]
- 101673374: keratin, type II microfibrillar, component 7C [K07605]
- KRT86 (101673662): keratin, type II cuticular Hb6 [K07605]
- 101673944: keratin, type II cuticular Hb1 isoform X1 [K07605]
- KRT7 (101674218): keratin, type II cytoskeletal 7 [K07605]
- 101674495: keratin, type II cuticular Hb1-like [K07605]
- KRT80 (101675501): keratin, type II cytoskeletal 80 isoform X1 [K07605]
- KRT3 (101687411): keratin, type II cytoskeletal 3 [K07605]
- 101687686: keratin, type II cytoskeletal 3 [K07605]
- KRT77 (101687975): keratin, type II cytoskeletal 1b [K07605]
- KRT74 (101688270): keratin, type II cytoskeletal 74 [K07605]
- 101688545: LOW QUALITY PROTEIN: keratin, type II cytoskeletal 6A [K07605]
- KRT82 (101688844): keratin, type II cuticular Hb2 [K07605]
- KRT8 (101692802): keratin, type II cytoskeletal 8 [K07605]
- KRT78 (101693096): keratin, type II cytoskeletal 78 isoform X1 [K07605]
- KRT79 (101693547): keratin, type II cytoskeletal 79 [K07605]
- KRT4 (101693833): keratin, type II cytoskeletal 4 [K07605]
- KRT76 (101694109): keratin, type II cytoskeletal 2 oral [K07605]
- KRT1 (101694383): keratin, type II cytoskeletal 1 [K07605]
- VIM (101671433): vimentin isoform X1 [K07606]
- DES (101682328): desmin [K07610]
- KRAS (101681333): GTPase KRas isoform X3 [K07827]
- NRAS (101683038): GTPase NRas [K07828]
- RRAS (101669888): ras-related protein R-Ras [K07829]
- RRAS2 (101692433): ras-related protein R-Ras2 isoform X1 [K07830]
- MRAS (101686122): ras-related protein M-Ras [K07831]
- RAC2 (101676559): ras-related C3 botulinum toxin substrate 2 [K07860]
- RAC3 (101688258): ras-related C3 botulinum toxin substrate 3 [K07861]
- LATS2 (101674213): serine\/threonine-protein kinase LATS2 [K08791; EC 2.7.11.1]
- LATS1 (101692334): serine\/threonine-protein kinase LATS1 [K08791; EC 2.7.11.1]
- CSNK1A1 (101689637): casein kinase I isoform alpha isoform X1 [K08957; EC 2.7.11.1]
- TEAD3 (101671391): transcriptional enhancer factor [K09448]
- TEAD2 (101678727): transcriptional enhancer factor [K09448]
- TEAD1 (101686355): transcriptional enhancer factor [K09448]
- TEAD4 (101688863): transcriptional enhancer factor [K09448]
- JUP (101677365): junction plakoglobin [K10056]
- MYO1E (101670014): unconventional myosin-Ie [K10356]
- MYO1A (101675290): unconventional myosin-Ia [K10356]
- MYO1F (101679542): unconventional myosin-If isoform X1 [K10356]
- MYO1G (101680811): unconventional myosin-Ig isoform X1 [K10356]
- MYO1D (101682947): unconventional myosin-Id isoform X1 [K10356]
- MYO1H (101683379): unconventional myosin-Ih [K10356]
- MYO1C (101685064): unconventional myosin-Ic isoform X1 [K10356]
- MYO1B (101693975): unconventional myosin-Ib [K10356]
- MYO7A (101674969): unconventional myosin-VIIa [K10359]
- FMN1 (101681040): formin-1 isoform X1 [K10367]
- DSP (101676103): desmoplakin isoform X1 [K10381]
- PKP1 (101673488): plakophilin-1 [K10387]
- PKP2 (101679436): plakophilin-2 [K12642]
- ERBIN (101688702): erbb2-interacting protein [K12796]
- PPP1R1B (101671775): protein phosphatase 1 regulatory subunit 1B [K15494]
- YWHAB (101670406): 14-3-3 protein beta/alpha [K16197]
- YWHAQ (101679932): 14-3-3 protein theta [K16197]
- YWHAZ (101687663): 14-3-3 protein zeta/delta [K16197]
- YWHAG (101673417): 14-3-3 protein gamma [K16198]
- YWHAH (101676561): 14-3-3 protein eta [K16198]
- PCDHAC1 (101678119): protocadherin alpha-C1 [K16493]
- 101678316: protocadherin alpha-C2 isoform X1 [K16493]
- 101678423: protocadherin alpha-12 [K16493]
- 101679327: protocadherin alpha-9-like [K16493]
- 106005050: protocadherin alpha-3-like [K16493]
- 101676070: protocadherin beta-18-like [K16494]
- 101676372: protocadherin beta-14 [K16494]
- 101676662: protocadherin beta-11 [K16494]
- PCDHB8 (101676955): protocadherin beta-8-like [K16494]
- 101677254: protocadherin beta-6 [K16494]
- PCDHB4 (101677542): protocadherin beta-4 [K16494]
- PCDHB2 (101677837): protocadherin beta-9 [K16494]
- PCDHB3 (106005048): protocadherin beta-3 [K16494]
- PCDHB1 (106005058): protocadherin beta-1 [K16494]
- PCDHB15 (106005076): protocadherin beta-15 [K16494]
- PCDHB5 (106005077): protocadherin beta-5 [K16494]
- 101674285: protocadherin gamma-A3 isoform X1 [K16495]
- 101675159: protocadherin gamma-A2 [K16495]
- 101674563: protocadherin gamma-B1 [K16496]
- 106005041: protocadherin gamma-B7-like [K16496]
- 106005043: protocadherin gamma-B3-like [K16496]
- PCDH1 (101670192): protocadherin-1 isoform X1 [K16498]
- PCDH20 (101689720): protocadherin-20 [K16498]
- PCDH7 (101689984): protocadherin-7 [K16498]
- PCDH9 (101693813): protocadherin-9 isoform X1 [K16498]
- 106003356: protocadherin-11 X-linked-like [K16498]
- 101670546: protocadherin-8 [K16499]
- 101671142: LOW QUALITY PROTEIN: protocadherin-8-like [K16499]
- PCDH18 (101671697): protocadherin-18 isoform X1 [K16499]
- PCDH17 (101677652): protocadherin-17 isoform X1 [K16499]
- PCDH10 (101681402): protocadherin-10 isoform X2 [K16499]
- PCDH19 (101692340): protocadherin-19 isoform X2 [K16499, K28837]
- PCDH12 (101693619): protocadherin-12 [K16499]
- PCDH15 (101685248): protocadherin-15 [K16500]
- FAT2 (101670368): protocadherin Fat 2 [K16506]
- FAT3 (101686223): protocadherin Fat 3 isoform X1 [K16506]
- FAT1 (101690747): protocadherin Fat 1 isoform X2 [K16506]
- DCHS1 (101673497): protocadherin-16 [K16507]
- DCHS2 (101683541): protocadherin-23 [K16507]
- FAT4 (101692124): protocadherin Fat 4 [K16669]
- LIMD1 (101670963): LIM domain-containing protein 1 [K16682]
- AJUBA (101686747): LIM domain-containing protein ajuba [K16682]
- WTIP (101688227): Wilms tumor protein 1-interacting protein [K16682]
- NF2 (101678618): merlin isoform X1 [K16684]
- WWC1 (101682619): protein KIBRA [K16685]
- SAV1 (101679498): scaffold protein salvador [K16686]
- YAP1 (101692754): transcriptional coactivator YAP1 [K16687]
- WWTR1 (101676407): WW domain-containing transcription regulator protein 1 [K16820]
- ACTR2 (101683212): actin-related protein 2 [K17260]
- ROCK2 (101681879): rho-associated protein kinase 2 isoform X1 [K17388; EC 2.7.11.39]
- ACTR3 (101677743): actin-related protein 3 [K18584]
- ACTR3B (101690316): actin-related protein 3B isoform X1 [K18584]
- SHOC2 (101694073): leucine-rich repeat protein SHOC2 [K19613]
- ANKRD6 (101686328): ankyrin repeat domain-containing protein 6 isoform X2 [K21435]
- USH1C (101684982): harmonin isoform X1 [K21877]
- USH1G (101670595): Usher syndrome type-1G protein isoform X1 [K21878]
- TMC5 (101670111): transmembrane channel-like protein 5 isoform X1 [K21988]
- TMC6 (101670892): transmembrane channel-like protein 6 [K21988]
- TMC4 (101675412): transmembrane channel-like protein 4 isoform X1 [K21988]
- TMC8 (101676970): transmembrane channel-like protein 8 isoform X1 [K21988]
- TMC7 (101678593): transmembrane channel-like protein 7 [K21988]
- TMC1 (101680839): transmembrane channel-like protein 1 [K21988]
- TMC2 (101682358): transmembrane channel-like protein 2 [K21988]
- TMC3 (101683010): transmembrane channel-like protein 3 [K21988]
- TMC7 (106003309): transmembrane channel-like protein 7 [K21988]
- CDH26 (101686303): LOW QUALITY PROTEIN: cadherin-like protein 26 [K22658]
- LIMA1 (101679773): LIM domain and actin-binding protein 1 isoform X1 [K23026]
- EVL (101678246): Ena/VASP-like protein [K23487]
- CTNND2 (101676437): catenin delta-2 [K23491]
- CIB2 (101694541): calcium and integrin-binding family member 2 [K23837]
- LHFPL5 (101682754): tetraspan membrane protein of hair cell stereocilia [K23893]
- LHFPL4 (101683975): lipoma HMGIC fusion partner-like 4 protein [K23893]
- LHFPL2 (101683993): lipoma HMGIC fusion partner-like 2 protein [K23893]
- LHFPL6 (101688196): lipoma HMGIC fusion partner isoform X2 [K23893]
- LHFPL3 (101688979): lipoma HMGIC fusion partner-like 3 protein isoform X1 [K23893]
- LHFPL1 (101692771): lipoma HMGIC fusion partner-like 1 protein [K23893]
- TMIE (101688588): transmembrane inner ear expressed protein [K23907]
- PKP3 (101677116): plakophilin 3 [K28841]
